Gut microbiome atlas model msp_1851: Drug metabolism - other enzymes
Organism: unclassified Blautia (metagenomic species pangenome msp_1851)
8 reactions.
The model file names no subsystems; reactions are grouped by the subsystem or pathway that their identifiers have in BiGG, VMH, KEGG or MetaCyc, so a group may be only a fragment of its pathway.

reaction | equation | compartment | EC | gene rule | PMID
5'-deoxy-5-fluorocytidine aminohydrolase | NH3 + Doxifluridine -> H2O + H+ + 5'-Deoxy-5-fluorocytidine | cytosol | 3.5.4.5 | - | -
5,6-dihydro-5-fluorouracil amidohydrolase | H2O + 5-Fluorodihydrouracil -> H+ + 2-Fluoro-3-ureidopropionic acid | cytosol | 3.5.2.2 | - | -
5-fluorouridine:phosphate alpha-D-ribosyltransferase | Ribose 1-phosphate + 5-FU <-> Phosphate + H+ + 5-Fluorouridine | cytosol | 2.4.2.3 | - | -
ATP:5-fluorouridine 5'-phosphotransferase | ATP + 5-Fluorouridine <-> ADP + 5-Fluorouridine monophosphate | cytosol | 2.7.1.48 | - | -
5-fluorouridine monophosphate:diphosphate | PRPP + 5-FU -> PPi + 5-Fluorouridine monophosphate | cytosol | 2.4.2.10 | - | -
6-thioinosine 5'-monophosphate:NAD+ oxidoreductase | H2O + NAD + 6-Thioinosine 5'-monophosphate <-> NADH + H+ + 6-Thioxanthine 5'-monophosphate | cytosol | 1.1.1.205 | - | -
6-thioxanthine 5'-monophosphate:L-glutamine amido-ligase | PPi + AMP + L-Glutamate + H+ + 6-Thioguanosine monophosphate -> H2O + ATP + L-Glutamine + 6-Thioxanthine 5'-monophosphate | cytosol | 6.3.5.2 | - | -
SN38 glucuronide glucuronosohydrolase | H2O + SN-38G -> Glucuronate + SN-38 | cytosol | 3.2.1.31 | - | -